One subsystem of EMBL GEMs Marinibacterium profundimaris 22II1 22F33, a genome-scale metabolic model of Marinibacterium profundimaris 22II1 22F33: 5 reactions and 9 genes.
The model file names no subsystems; reactions are grouped by the subsystem or pathway that their identifiers have in BiGG, VMH, KEGG or MetaCyc, so a group may be only a fragment of its pathway.

1. Glycerol-3-phosphate dehydrogenase (FAD), EC 1.1.99.5
   FAD + Glycerol 3-phosphate → Dihydroxyacetone phosphate + FADH2  (cytosol)
   Genes: WP_088652779.1

2. Gamma-hydroxybutyrate dehydrogenase (NADPH), EC 1.1.1.-, 1.1.1.
   H+ + NADPH + Succinic semialdehyde ⇌ Gamma-hydroxybutyrate + NADP+  (cytosol)
   Genes: WP_088647786.1

3. Inositol 2-dehydrogenase, EC 1.1.1.18
   Myo-Inositol + NAD+ → H+ + NADH + 2-Inosose  (cytosol)
   Genes: WP_088650381.1 or WP_088651480.1 or WP_088652003.1

4. 3-oxoacid CoA-transferase (Succinyl-CoA: acetoacetate), EC 2.8.3.5
   Acetoacetate + Succinyl-CoA → Acetoacetyl-CoA + Succinate  (cytosol)
   Genes: WP_088651817.1 or (WP_088651816.1 and WP_088651817.1) or (WP_088651816.1 and WP_088652870.1)

5. Pyruvate,phosphate dikinase., EC 2.7.9.1
   ATP + Phosphate + Pyruvate → AMP + H+ + Phosphoenolpyruvate + Diphosphate  (cytosol)
   Genes: WP_088650936.1

Subsystem: Central Metabolism